Selenocysteinyl-tRNA(Sec) biosynthesis in Seohaeicola zhoushanensis

Class: Aminoacyl-tRNA biosynthesis. Proteins placed by automatic annotation (unreviewed entries).

Sub-pathway: L-seryl-tRNA(Sec) from L-serine and tRNA(Sec)
Step 1 of 1: serine--tRNA ligase (EC 6.1.1.11). Genes: serS (GCM10017056_23370, A0A8J3GWY1)
  tRNA(Ser) + L-serine + ATP = L-seryl-tRNA(Ser) + AMP + diphosphate + H(+) [RHEA:12292]
  tRNA(Sec) + L-serine + ATP = L-seryl-tRNA(Sec) + AMP + diphosphate + H(+) [RHEA:42580]
